A KEGG organism pathway
Organism: Rossellomorea sp. y25 (Prokaryotes > Bacteria > Bacilli > Rossellomorea)
Genes are placed on KEGG's reference pathway by orthology. The organism may not use every step.

Genes
  recJ (V2W31_15955): (GenBank) single-stranded-DNA-specific exonuclease RecJ [K07462; EC 3.1.-.-]
  ssb (V2W31_22985): (GenBank) single-stranded DNA-binding protein [K03111]
  recF (V2W31_00020): (GenBank) DNA replication/repair protein RecF [K03629]
  recO (V2W31_15470): (GenBank) DNA repair protein RecO [K03584]
  recR (V2W31_00155): (GenBank) recombination mediator RecR [K06187]
  recA (V2W31_10285): (GenBank) recombinase RecA [K03553]
  polA (V2W31_16890): (GenBank) DNA polymerase I [K02335; EC 2.7.7.7]
  ruvA (V2W31_16030): (GenBank) Holliday junction branch migration protein RuvA [K03550]
  ruvB (V2W31_16025): (GenBank) Holliday junction branch migration DNA helicase RuvB [K03551; EC 5.6.2.4]
  recG (V2W31_09735): (GenBank) ATP-dependent DNA helicase RecG [K03655; EC 5.6.2.4]
  V2W31_15845: ATP-dependent RecD-like DNA helicase [K03581; EC 3.1.11.5]
  dnaE (V2W31_16985): (GenBank) DNA polymerase III subunit alpha [K02337; EC 2.7.7.7]
  V2W31_10100: PolC-type DNA polymerase III [K03763; EC 2.7.7.7]
  dnaN (V2W31_00010): (GenBank) DNA polymerase III subunit beta [K02338; EC 2.7.7.7]
  dnaX (V2W31_00145): (GenBank) DNA polymerase III subunit gamma/tau [K02343; EC 2.7.7.7]
  holA (V2W31_15625): (GenBank) DNA polymerase III subunit delta [K02340; EC 2.7.7.7]
  holB (V2W31_00235): (GenBank) DNA polymerase III subunit delta' [K02341; EC 2.7.7.7]
  V2W31_12640: 3'-5' exonuclease [K02342; EC 2.7.7.7]
  V2W31_21975: 3'-5' exonuclease [K02342; EC 2.7.7.7]
  priA (V2W31_09660): (GenBank) primosomal protein N' [K04066; EC 5.6.2.4]

The pathway described above: Homologous recombination - Rossellomorea sp. y25
KEGG pathway ross03440
Class: Genetic Information Processing > Replication and repair
